Organism: Paenibacillus endophyticus. Proteins placed by automatic annotation (unreviewed entries).

Member: purine-nucleoside phosphorylase (EC 2.4.2.1). Genes: FHS16_004536 (A0A7W5CC66), FHS16_003404 (A0A7W5GBW2)
  a purine 2'-deoxy-D-ribonucleoside + phosphate = a purine nucleobase + 2-deoxy-alpha-D-ribose 1-phosphate [RHEA:36431]

Pathway: purine nucleoside salvage (purine metabolism) in Paenibacillus endophyticus.
